# Multi-process regulation > circadian clock system > morning element regulation > repression factor (CHE)

Organism: Miscanthus sinensis
Source: MapMan bin assignment (PLAZA 5.0)

Genes assigned to this bin (4):
- Misin07G418400
- Misin07G555000
- Misin11G150900
- MisinT030600

Identifier: 27.1.5.3
Parent bin: Multi-process regulation > circadian clock system > morning element regulation
